Biotin biosynthesis in Roseobacter litoralis Och 149

Genome GCF_000154785.2 (Alphaproteobacteria); 5 of 8 orthologous groups present.

- UbiE, Ubiquinone/menaquinone biosynthesis C-methylase UbiE/MenG (COG2226): RLO149_RS10275 (WP_013962019.1, 208 aa), RLO149_RS11680 (WP_013962299.1, 240 aa), RLO149_RS19265 (WP_148264407.1, 206 aa), RLO149_RS21605 (WP_013964208.1, 250 aa)
- CypX, Cytochrome P450 (COG2124; EC 1.14.14.46): RLO149_RS07085 (WP_013961399.1, 393 aa), RLO149_RS13165 (WP_013962587.1, 439 aa), RLO149_RS16485 (WP_013963229.1, 456 aa)
  a C2-C8-saturated long-chain fatty acyl-[ACP] + 2 reduced [flavodoxin] + 3 O2 = 6-carboxyhexanoyl-[ACP] + a fatty aldehyde + 2 oxidized [flavodoxin] + 3 H2O + 3 H(+)
- BioF, 7-keto-8-aminopelargonate synthetase (COG0156; EC 2.3.1.47): RLO149_RS03280 (WP_013960635.1, 407 aa), RLO149_RS07820 (WP_013961539.1, 407 aa), RLO149_RS15220 (WP_013962993.1, 404 aa), RLO149_RS21585 (WP_013964204.1, 395 aa), RLO149_RS22050 (WP_013984637.1, 404 aa)
  6-carboxyhexanoyl-[ACP] + L-alanine + H(+) = (8S)-8-amino-7-oxononanoate + holo-[ACP] + CO2
- BioA, Adenosylmethionine-8-amino-7-oxononanoate aminotransferase (COG0161; EC 2.6.1.62): RLO149_RS00920 (WP_013960166.1, 463 aa), RLO149_RS01750 (WP_013960328.1, 446 aa), RLO149_RS10435 (WP_013962053.1, 443 aa), RLO149_RS10475 (WP_013962061.1, 454 aa), RLO149_RS21240 (WP_013964142.1, 465 aa)
  (8S)-8-amino-7-oxononanoate + S-adenosyl-L-methionine = S-adenosyl-4-methylsulfanyl-2-oxobutanoate + (7R,8S)-7,8-diammoniononanoate
- BirA2, Biotin-protein ligase (COG0340; EC 6.3.4.15): RLO149_RS07405 (WP_013961461.1, 234 aa), RLO149_RS12070 (WP_044025658.1, 253 aa)
  biotin + L-lysyl-[protein] + ATP = N(6)-biotinyl-L-lysyl-[protein] + AMP + diphosphate + H(+)
Not found in this genome: BioW (COG1424), BioD (COG0132), BioB (COG0502)
